MapMan bin: Chromatin organisation > DNA methylation > cytosine methylation reader activities > methylation reader (MBD5-6)
Species: Ceratophyllum demersum
Database: MapMan bin assignment (PLAZA 5.0)
Identifier: 12.5.4.2
Parent bin: Chromatin organisation > DNA methylation > cytosine methylation reader activities

Genes assigned to this bin (2):
- CDE02G2475
- CDE08G1317
